Phosphatidylethanolamine biosynthesis in Penicillium nalgiovense

Class: Phospholipid metabolism. Proteins placed by automatic annotation (unreviewed entries).

Sub-pathway: phosphatidylethanolamine from CDP-diacylglycerol
Step 1 of 2: CDP-diacylglycerol--serine O-phosphatidyltransferase (EC 2.7.8.8). Genes: PENNAL_c0001G00664 (A0A1V6Z910)
  a CDP-1,2-diacyl-sn-glycerol + L-serine = a 1,2-diacyl-sn-glycero-3-phospho-L-serine + CMP + H(+) [RHEA:16913]
Step 2 of 2: phosphatidylserine decarboxylase (EC 4.1.1.65). Genes: PSD1 (PENNAL_c0016G01122, A0A1V6YM64), PSD2 (PENNAL_c0009G02391, A0A1V6YVD9)
  a 1,2-diacyl-sn-glycero-3-phospho-L-serine + H(+) = a 1,2-diacyl-sn-glycero-3-phosphoethanolamine + CO2 [RHEA:20828]

Not placed at a step:
Other members. Genes: PENNAL_c0052G03717 (A0A1V6XW96), PENNAL_c0015G10608 (A0A1V6YP75)
